Glycolysis / Gluconeogenesis in unclassified Oscillospiraceae (metagenomic species pangenome msp_0747)
Subsystem of Gut microbiome atlas model msp_0747, a genome-scale metabolic model of unclassified Oscillospiraceae (metagenomic species pangenome msp_0747). It holds 11 reactions.
The model file names no subsystems; reactions are grouped by the subsystem or pathway that their identifiers have in BiGG, VMH, KEGG or MetaCyc, so a group may be only a fragment of its pathway.

reaction | equation | compartment | EC | gene rule | PMID
ATP:oxaloacetate carboxy-lyase (transphosphorylating) | ATP + Oxaloacetate + H+ => ADP + CO2 + Phosphoenolpyruvate | cytosol | 4.1.1.49 | - | -
alpha-D-Glucose 1-phosphate 1,6-phosphomutase | Glucose-1-phosphate <=> D-glucose-6-phosphate | cytosol | 5.4.2.2, 5.4.2.5 | - | -
alpha-D-Glucose 6-phosphate ketol-isomerase | D-glucose-6-phosphate <=> beta-D-Glucose 6-phosphate | cytosol | 5.1.3.15, 5.3.1.9 | - | -
beta-D-Glucose 6-phosphate ketol-isomerase | beta-D-Glucose 6-phosphate <=> D-fructose-6-phosphate | cytosol | 5.3.1.9 | - | -
D-Glyceraldehyde-3-phosphate ketol-isomerase | Glyceraldehyde3-phosphate <=> Glycerone-phosphate | cytosol | 5.3.1.1 | - | -
D-Glyceraldehyde-3-phosphate:NAD+ oxidoreductase(phosphorylating) | NAD + Phosphate + Glyceraldehyde3-phosphate <=> NADH + 1,3-Bisphospho-D-glycerate | cytosol | 1.2.1.12, 1.2.1.13, 1.2.1.59 | - | -
ATP:3-phospho-D-glycerate 1-phosphotransferase | ADP + 1,3-Bisphospho-D-glycerate => ATP + H+ + 3-Phosphoglycerate | cytosol | 2.7.2.3 | - | -
2-Phospho-D-glycerate 2,3-phosphomutase | 2-Phospho-D-glycerate <=> 3-Phosphoglycerate | cytosol | 5.4.2.1, 5.4.2.4 | - | -
ATP:D-glucose 6-phosphotransferase | ATP + beta-D-Glucose => ADP + beta-D-Glucose 6-phosphate | cytosol | 2.7.1.1, 2.7.1.2 | - | -
pyruvate:ferredoxin 2-oxidoreductase (CoA-acetylating) | CoA + Pyruvate + 2 Oxidizedferredoxin => CO2 + Acetyl-CoA + 2 H+ + 2 Reducedferredoxin | cytosol | 1.2.7.1 | - | -
acetyl-CoA:enzyme N6-(dihydrolipoyl)lysine S-acetyltransferase | Acetyl-CoA + Dihydrolipoamide <=> CoA + S-Acetyldihydrolipoamide | cytosol | 2.3.1.12 | - | -